A KEGG organism pathway
Organism: Bacteroidales bacterium CF (Prokaryotes > Bacteria > Bacteroidota > unclassified Bacteroidales)
Genes are placed on KEGG's reference pathway by orthology. The organism may not use every step.

[Reactions]
- Acetoacetyl-CoA => Acetyl-CoA. 2 Acetyl-CoA <=> CoA + Acetoacetyl-CoA (R00238, EC 2.3.1.9). Catalysed by acetyl-CoA C-acetyltransferase: atoB (BRDCF_p1065).
- L-Lysine <=> D-Lysine (R00460, EC 5.1.1.10). Catalysed by amino-acid racemase: BRDCF_p670.
- Enzyme N6-(dihydrolipoyl)lysine => Enzyme N6-(lipoyl)lysine. Enzyme N6-(dihydrolipoyl)lysine + NAD+ <=> Enzyme N6-(lipoyl)lysine + NADH + H+ (R07618, EC 1.8.1.4). Catalysed by dihydrolipoyl dehydrogenase: lpd (BRDCF_p763), bfmBC (BRDCF_p1909).
- L-Lysine <=> (3S)-3,6-Diaminohexanoate (R00461, EC 5.4.3.2). Catalysed by lysine 2,3-aminomutase: kamA (BRDCF_p677), BRDCF_p1071.
- (3S)-3,6-Diaminohexanoate <=> (3S,5S)-3,5-Diaminohexanoate (R03275, EC 5.4.3.3). Catalysed by beta-lysine 5,6-aminomutase alpha subunit: BRDCF_p1068; beta-lysine 5,6-aminomutase beta subunit: BRDCF_p1067.
- (3S,5S)-3,5-Diaminohexanoate <=> (S)-5-Amino-3-oxohexanoic acid. (3S,5S)-3,5-Diaminohexanoate + H2O + NAD+ <=> (S)-5-Amino-3-oxohexanoic acid + Ammonia + NADH + H+ (R03349, EC 1.4.1.11). Catalysed by L-erythro-3,5-diaminohexanoate dehydrogenase: BRDCF_p1072, BRDCF_p1073.
- (S)-5-Amino-3-oxohexanoic acid => Acetoacetate + L-3-Aminobutyryl-CoA. (S)-5-Amino-3-oxohexanoic acid + Acetyl-CoA <=> L-3-Aminobutyryl-CoA + Acetoacetate (R10564, EC 2.3.1.247). Catalysed by 3-keto-5-aminohexanoate cleavage enzyme: BRDCF_p1074.
- L-3-Aminobutyryl-CoA => Crotonoyl-CoA. L-3-Aminobutyryl-CoA <=> Crotonoyl-CoA + Ammonia (R03030, EC 4.3.1.14). Catalysed by 3-aminobutyryl-CoA ammonia-lyase: BRDCF_p1075.
- Acetoacetate + Butanoyl-CoA => Acetoacetyl-CoA. Butanoyl-CoA + Acetoacetate <=> Butanoic acid + Acetoacetyl-CoA (R01365, EC 2.8.3.9). Catalysed by acetate CoA/acetoacetate CoA-transferase alpha subunit: ctfA (BRDCF_p1076); acetate CoA/acetoacetate CoA-transferase beta subunit: ctfB (BRDCF_p1066).
- D-Lysine <=> (2R,5S)-2,5-Diaminohexanoate (R02852, EC 5.4.3.3). Catalysed by beta-lysine 5,6-aminomutase alpha subunit: BRDCF_p1068; beta-lysine 5,6-aminomutase beta subunit: BRDCF_p1067.
- 4-Trimethylammoniobutanal => 4-Trimethylammoniobutanoate. 4-Trimethylammoniobutanal + NAD+ + H2O <=> 4-Trimethylammoniobutanoate + NADH + H+ (R03283, EC 1.2.1.3). Catalysed by aldehyde dehydrogenase (NAD+): ywdH (BRDCF_p1709).

The pathway described above: Lysine degradation - Bacteroidales bacterium CF
KEGG pathway bacc00310
Class: Metabolism > Amino acid metabolism
